DTDP-L-rhamnose biosynthesis in Sphingomonas oleivorans

Class: Carbohydrate biosynthesis. Proteins placed by automatic annotation (unreviewed entries).

Member: dTDP-4-dehydrorhamnose 3,5-epimerase (EC 5.1.3.13). Genes: rfbC (CLG96_14790, A0A2T5FV96)
  dTDP-4-dehydro-6-deoxy-alpha-D-glucose = dTDP-4-dehydro-beta-L-rhamnose [RHEA:16969]
Member: dTDP-4-dehydrorhamnose reductase (EC 1.1.1.133). Genes: rfbD (CLG96_14800, A0A2T5FV93)
  dTDP-beta-L-rhamnose + NADP(+) = dTDP-4-dehydro-beta-L-rhamnose + NADPH + H(+) [RHEA:21796]
